One subsystem of Roseitalea-porphyridii (paromita98/RECONSTRUCTION-OF-GENOME-SCALE-METABOLIC-MODEL), a genome-scale metabolic model of Roseitalea porphyridii: 5 reactions and 4 genes.

reaction | equation | compartment | EC | gene rule | PMID
L-histidine ammonia-lyase (urocanate-forming) | L-Histidine → NH3 + Urocanate | cytosol | 4.3.1.3 | NZ_CP036532_1_17916_19439 | -
4,5-Dihydro-4-oxo-5-imidazolepropanoate hydro-lyase | H2O + Urocanate → H+ + 4-Imidazolone-5-propanoate | cytosol | 4.2.1.49 | NZ_CP036532_1_19480_21144 | -
4-imidazolone-5-propanoate amidohydrolase | H2O + H+ + 4-Imidazolone-5-propanoate → N-Formimino-L-glutamate | cytosol | 3.5.2.7 | NZ_CP036532_1_16712_17911 | -
5-Formiminotetrahydrofolate ammonia-lyase (cyclizing) | 2 H+ + 5-Formiminotetrahydrofolate → NH3 + 5-10-Methenyltetrahydrofolate | cytosol | 4.3.1.4 | - | -
5,10-Methenyltetrahydrofolate 5-hydrolase(decyclizing) | H2O + 5-10-Methenyltetrahydrofolate ⇌ H+ + 10-Formyltetrahydrofolate | cytosol | 3.5.4.9 | NZ_CP036532_1_564669_565547 | -

Genes: NZ_CP036532_1_17916_19439, NZ_CP036532_1_564669_565547, NZ_CP036532_1_16712_17911, NZ_CP036532_1_19480_21144

Subsystem: L-histidine degradation III